Organism: Gymnodraco acuticeps. Proteins placed by automatic annotation (unreviewed entries).

Other members. Genes: phkb (A0A6P8T137), LOC117547015 (A0A6P8U941), LOC117547005 (A0A6P8U976), phka2 (A0A6P8UIX3), LOC117547011 (A0A6P8UMY5)

Pathway: glycogen metabolism (glycan biosynthesis) in Gymnodraco acuticeps.
